pyruvate fermentation to (S)-lactate

Organism: Arabidopsis thaliana Ler
Source: LerCyc enzyme list, placed on PMN pathways by enzyme name (computationally predicted pathway/genome database)

Identifier: PWY-5481
Synonyms: pyruvic acid fermentation to L-lactic acid
Pathway class: Pyruvate Fermentation to Lactate
Evidence in the reference record: computational

Summary (from the reference record of this pathway):
Pyruvate, the final product of glycolysis, is often converted to lactate in the absence of oxygen. The reaction helps the organism alleviate excess of reducing power in the form of NADH. The enzyme catalyzing this reaction, lactate dehydrogenase, is found in most organisms, including both prokaryotes and eukaryotes. Although there is evidence for protein with similarity to lactate dehydrogenase in Arabidopsis, the biochemical activity and biological importance of this enzyme has not been characterized in this species. But, there is evidence that lactose dehydrogenase transcripts are up-regulated in other plant species, such as tomato, under anoxic conditions. An accompanying rise in lactate dehydrogenase activity occurs under these conditions [PMID 9426593]. pyruvate, the final product of glycolysis, is often converted to lactate in the absence of oxygen. The reaction helps the organism alleviate excess of reducing power in the form of NADH. The enzyme catalyzing this reaction, lactate dehydrogenase, is found in most organisms, including both prokaryotes and eukaryotes.

Steps:
1. pyruvate + NADH + H+ <=> (S)-lactate + NAD+ (EC 1.1.1.27; L-LACTATE-DEHYDROGENASE-RXN)
   enzyme: lactate dehydrogenase, encoded by GENE-AXX17_AT5G06170
   enzyme: L-lactate dehydrogenase, encoded by GENE-AXX17_AT4G20330

Genes (2): GENE-AXX17_AT5G06170, GENE-AXX17_AT4G20330
